Organism: Panicum hallii
Source: MapMan bin assignment (PLAZA 5.0)

Genes assigned to this bin (2):
- Pahal.9G555700
- Pahal.9G635600

MapMan bin: Chromatin organisation > DNA methylation > RNA-directed DNA methylation (RdDM) pathway > de novo DNA methylase (DRM)
Identifier: 12.5.1.11
Parent bin: Chromatin organisation > DNA methylation > RNA-directed DNA methylation (RdDM) pathway
